Path2Models BMID000000141965: Histidine metabolism
Organism: Acidiphilium cryptum (strain JF-5)
21 reactions and 34 genes.
The model assigns no subsystems; reactions are grouped by the KEGG pathway of their KEGG reaction, so a group may be only a fragment of its pathway. Arrows are two-way because the pipeline did not curate directions.

reaction | equation | compartment | EC | gene rule | PMID
4-imidazolone-5-propanoate amidohydrolase | H(+) + H2O + 4-Imidazolone-5-propanoate <-> H(+) + N-formimidoyl-L-glutamate(1-) | intracellular | 3.5.2.7 | Acry_1746 or MetaCyc_GHET_1773_MONOMER | -
N-Formimino-L-glutamate formiminohydrolase | H2O + N-formimidoyl-L-glutamate(1-) <-> formamide + L-glutamate | intracellular | 3.5.3.8 | Acry_1748 or MetaCyc_GHET_2819_MONOMER | -
N-Formyl-L-glutamate amidohydrolase | formate + L-glutamate <-> N-formyl-L-glutamate(2-) + H2O | intracellular | 3.5.1.68 | Acry_1751 or MetaCyc_GHET_1775_MONOMER or MetaCyc_GHET_1778_MONOMER | -
N-Formimino-L-glutamate iminohydrolase | H2O + N-formimidoyl-L-glutamate(1-) <-> N-formyl-L-glutamate(2-) + NH4(+) | intracellular | 3.5.3.13 | MetaCyc_GHET_1772_MONOMER | -
L-histidine ammonia-lyase (urocanate-forming) | NH4(+) + trans-urocanate <-> L-histidine zwitterion | intracellular | 4.3.1.3 | Acry_1747 or MetaCyc_GHET_1774_MONOMER | -
L-histidinal:NAD+ oxidoreductase | H2O + L-histidinal + NAD(+) <-> 2 H(+) + NADH(2-) + L-histidine zwitterion | intracellular | 1.1.1.23 | Acry_2693 or MetaCyc_GHET_2742_MONOMER | -
Imidazole acetaldehyde:NAD+ oxidoreductase | 2 H(+) + NADH(2-) + imidazole-4-acetate <-> imidazole-4-acetaldehyde + H2O + NAD(+) | intracellular | 1.2.1.3 | Acry_1254 or Acry_1743 | -
L-Histidinol:NAD+ oxidoreductase | H(+) + NADH(2-) + L-histidinal <-> L-histidinol(1+) + NAD(+) | intracellular | 1.1.1.23 | Acry_2693 or MetaCyc_GHET_2742_MONOMER | -
L-Histidinol-phosphate phosphohydrolase | L-histidinol(1+) + phosphate <-> L-histidinol phosphate(1-) + H2O | intracellular | 3.1.3.15 | MetaCyc_GHET_1432_MONOMER | -
5-Amino-2-oxopentanoate:2-oxoglutarate aminotransferase | 3-(imidazol-4-yl)-2-oxopropyl phosphate(2-) + L-glutamate <-> L-histidinol phosphate(1-) + 2-oxoglutarate | intracellular | 2.6.1.9 | Acry_0439 or MetaCyc_GHET_446_MONOMER | -
R00270 | H(+) + H2O + 4-oxoglutaramate <-> H(+) + NH4(+) + 2-oxoglutarate | intracellular | - | - | -
N-Methylhistamine:oxygen oxidoreductase (deaminating) (copper-containing) | H2O + N(tele)-methylhistaminium + dioxygen <-> NH4(+) + hydrogen peroxide + 1-methylimidazole-4-acetaldehyde | intracellular | 1.4.3.4 | Acry_1970 | -
R04558 | H(+) + D-erythro-1-(imidazol-4-yl)glycerol 3-phosphate(2-) + 5-amino-1-(5-phospho-D-ribosyl)imidazole-4-carboxamide(2-) + L-glutamate <-> 5-[(5-phospho-1-deoxy-D-ribulos-1-ylimino)methylamino]-1-(5-phospho-D-ribosyl)imidazole-4-carboxamide + L-glutamine zwitterion | intracellular | 2.4.2.-, 4.1.3.- | Acry_1417 or Acry_1414 or MetaCyc_GHET_1433_MONOMER or MetaCyc_GHET_1436_MONOMER | -
N-(5'-Phospho-D-ribosylformimino)-5-amino-1- (5''-phospho-D-ribosyl)-4-imidazolecarboxamide ketol-isomerase | 1-(5-phospho-D-ribosyl)-5-[(5-phospho-D-ribosylamino)methylideneamino]imidazole-4-carboxamide(4-) <-> 5-[(5-phospho-1-deoxy-D-ribulos-1-ylimino)methylamino]-1-(5-phospho-D-ribosyl)imidazole-4-carboxamide | intracellular | 5.3.1.16 | Acry_1416 or MetaCyc_GHET_1435_MONOMER | -
5-Formiminotetrahydrofolate:L-glutamate N-formiminotransferase | L-glutamate + 5-formimidoyltetrahydrofolate(2-) <-> N-formimidoyl-L-glutamate(1-) + (6S)-5,6,7,8-tetrahydrofolate | intracellular | 2.1.2.5, 4.3.1.4 | Acry_1748 | -
4,5-Dihydro-4-oxo-5-imidazolepropanoate hydro-lyase | H(+) + 4-Imidazolone-5-propanoate <-> H(+) + H2O + trans-urocanate | intracellular | 4.2.1.49 | Acry_1749 or MetaCyc_GHET_1776_MONOMER | -
1-(5-phospho-D-ribosyl)-ATP:diphosphate phospho-alpha-D-ribosyl-transferase | ATP + 5-phosphoribosyl diphosphate <-> diphosphate(3-) + 1-(5-phospho-D-ribosyl)-ATP | intracellular | 2.4.2.17 | Acry_2694 or Acry_2785 or MetaCyc_GHET_2743_MONOMER | -
Phosphoribosyl-ATP pyrophosphohydrolase | H(+) + diphosphate(3-) + 1-(5-phosphoribosyl)-5'-AMP <-> 1-(5-phospho-D-ribosyl)-ATP + H2O | intracellular | 3.6.1.31 | Acry_1418 or MetaCyc_GHET_1437_MONOMER | -
D-erythro-1-(Imidazol-4-yl)glycerol 3-phosphate hydro-lyase | 3-(imidazol-4-yl)-2-oxopropyl phosphate(2-) + H2O <-> D-erythro-1-(imidazol-4-yl)glycerol 3-phosphate(2-) | intracellular | 4.2.1.19 | Acry_1413 or MetaCyc_GHET_1432_MONOMER | -
1-(5-phospho-D-ribosyl)-AMP 1,6-hydrolase | 1-(5-phospho-D-ribosyl)-5-[(5-phospho-D-ribosylamino)methylideneamino]imidazole-4-carboxamide(4-) <-> 1-(5-phosphoribosyl)-5'-AMP + H2O | intracellular | 3.5.4.19 | Acry_2265 or MetaCyc_GHET_2303_MONOMER | -
R04282 | H(+) + H2O + 4-Imidazolone-5-propanoate <-> H(+) + formyl-isoglutamine | intracellular | - | - | -